Alanine, aspartate and glutamate metabolism in Gehongia tenuis
Subsystem of 2763655.3 (emmamglass/ProbioticsAndWomensHealth), a genome-scale metabolic model of Gehongia tenuis. It holds 14 reactions and 29 genes.
The model file names no subsystems; reactions are grouped by the subsystem or pathway that their identifiers have in BiGG, VMH, KEGG or MetaCyc, so a group may be only a fragment of its pathway.
Gene identifiers with a prefix, such as slr:L21SP2_1966, appear to be sequence matches in KEGG and can belong to other species.

- L-Aspartate <=> NH3 + Fumarate in the cytosol. L-Aspartate ammonia-lyase (EC 3.5.1.38, 4.3.1.1), encoded by slr:L21SP2_1966 or cbut:ATN24_06955.
- L-Argininosuccinate <=> L-Arginine + Fumarate in the cytosol. 2-(Nomega-L-arginino)succinate arginine-lyase (fumarate-forming) (EC 4.3.2.1), encoded by dae:Dtox_0572.
- L-Alanine + Glyoxalate <=> Pyruvate + Glycine in the cytosol. Alanine--Glyoxylate Aminotransferase (EC 2.6.1.44), encoded by anx:ACH33_11190.
- 2-Oxosuccinamate + H2O <=> NH3 + Oxaloacetate in the cytosol. 2-Oxosuccinamate amidohydrolase (EC 3.5.1.-, 3.5.1.3), encoded by era:ERE_03460 or tped:TPE_1807.
- 2-Oxoglutarate + L-Aspartate <=> L-Glutamate + Oxaloacetate in the cytosol. 2-oxoglutarate-glutamate aminotransferase (EC 2.6.1.1), encoded by phar:NCTC13077_00461 or aak:AA2016_0641 or cmiu:B1H56_14150 or cle:Clole_3433.
- NADP + 2 L-Glutamate <=> L-Glutamine + NADPH + 2-Oxoglutarate + H+ in the cytosol. GOGAT (EC 1.4.1.13), encoded by taf:THA_1683 or str:Sterm_0793 or ruk:A4V00_06635.
- H2O + NADP + L-Glutamate <=> NADPH + NH3 + 2-Oxoglutarate + H+ in the cytosol. Glutamate Dehydrogenase 2 (EC 1.4.1.3, 1.4.1.4), encoded by taf:THA_1683 or str:Sterm_0793 or ruk:A4V00_06635 or dmt:DESME_15650.
- 2-Oxoglutaramate + H2O <=> NH3 + 2-Oxoglutarate in the cytosol. 2-Oxoglutaramate amidohydrolase (EC 3.5.1.-, 3.5.1.111, 3.5.1.3), encoded by era:ERE_03460 or tped:TPE_1807.
- H2O + ATP + L-Aspartate + L-Glutamine => L-Asparagine + PPi + AMP + L-Glutamate + 2 H+ in the cytosol. AS (EC 6.3.5.4), encoded by bgg:CFK41_11675.
- ATP + NH3 + L-Glutamate => ADP + Phosphate + L-Glutamine + H+ in the cytosol. Glutamate-Ammonia Ligase (EC 6.3.1.2), encoded by cth:Cthe_0202 or dca:Desca_0519 or ccel:CCDG5_0790.
- H2O + L-Glutamine => NH3 + L-Glutamate in the cytosol. GLUN (EC 3.5.1.2, 3.5.1.38, 6.3.5.4), encoded by cth:Cthe_1868 or drs:DEHRE_04275 or haxi:HAALTHF_04080n or cthd:CDO33_03045 or ded:DHBDCA_p2335.
- L-Glutamine + D-fructose-6-phosphate <=> L-Glutamate + D-Glucosamine phosphate in the cytosol. Glucosamine--Fructose-6-Phosphate Aminotransferase (Isomerizing) (EC 2.6.1.16), encoded by mas:Mahau_0669 or csep:CP523_09370 or aaqi:AAQM_2021.
- ATP + NH3 + L-Aspartate => PPi + AMP + 2 H+ + L-Asparagine in the cytosol. L-Aspartate:ammonia ligase (AMP-forming) (EC 6.3.1.1, 6.3.5.4), encoded by cth:Cthe_0069 or ibu:IB211_00933c.
- ATP + L-Aspartate + Citrulline => PPi + AMP + 2 H+ + L-Argininosuccinate in the cytosol. ARGSS (EC 6.3.4.5), encoded by mas:Mahau_1902.

Genes: taf:THA_1683, str:Sterm_0793, ruk:A4V00_06635, dmt:DESME_15650, cth:Cthe_0202, dca:Desca_0519, ccel:CCDG5_0790, slr:L21SP2_1966, cbut:ATN24_06955, bgg:CFK41_11675, cth:Cthe_1868, drs:DEHRE_04275, haxi:HAALTHF_04080n, cthd:CDO33_03045, ded:DHBDCA_p2335, dae:Dtox_0572, mas:Mahau_0669, csep:CP523_09370, aaqi:AAQM_2021, phar:NCTC13077_00461, aak:AA2016_0641, cmiu:B1H56_14150, cle:Clole_3433, anx:ACH33_11190, era:ERE_03460, tped:TPE_1807, cth:Cthe_0069, ibu:IB211_00933c, mas:Mahau_1902